Organism: Parahaemophilus pittmaniae. Proteins placed by automatic annotation (unreviewed entries).

Sub-pathway: L-glutamate from L-proline
Step 2 of 2: L-glutamate gamma-semialdehyde dehydrogenase (EC 1.2.1.88); proline dehydrogenase (EC 1.5.5.2). Genes: putA (NCTC13335_01431, A0A377J188)
  L-glutamate 5-semialdehyde + NAD(+) + H2O = L-glutamate + NADH + 2 H(+) [RHEA:30235]
  L-proline + a quinone = (S)-1-pyrroline-5-carboxylate + a quinol + H(+) [RHEA:23784]

Pathway: L-proline degradation into L-glutamate (amino-acid degradation) in Parahaemophilus pittmaniae.
